# Protein export - Bemisia tabaci (sweet potato whitefly)
KEGG pathway btab03060
Organism: Bemisia tabaci (sweet potato whitefly) (Eukaryotes > Animals > Insects > other Insecta)
Derived from the reference map by orthology, which does not show that the pathway is active here.
Class: Genetic Information Processing > Folding, sorting and degradation

The protein export is the active transport of proteins from the cytoplasm to the exterior of the cell, or to the periplasmic compartment in Gram-negative bacteria. The sec dependent pathway is the general protein export system that transports newly synthesized proteins into or across the cell membrane. The translocation channel is formed from a conserved trimeric membrane protein complex, called the Sec61/SecY complex. The twin-arginine translocation (Tat) pathway is another protein transport system that transports folded proteins in bacteria, archaea, and chloroplasts. Many Tat systems comprise three functionally different membrane proteins, TatA, TatB, and TatC, but TatA and TatE seem to have overlapping functions, with TatA having by far the more important role.

## Genes
* 109033246: ATPase ASNA1 homolog [K01551; EC 7.3.2.7, 7.3.-.-]
* Srp19 (109041453): signal recognition particle subunit SRP19 [K03105]
* Srp54k (109037179): signal recognition particle 54 kDa protein [K03106; EC 3.6.5.4]
* Srp68 (109043613): signal recognition particle subunit SRP68 [K03107]
* Srp72 (109042915): signal recognition particle subunit SRP72 [K03108]
* Srp9 (109041153): signal recognition particle subunit SRP9 [K03109]
* OXA1L (109044695): mitochondrial inner membrane protein OXA1L [K03217]
* 109036760: protein transport protein Sec61 subunit gamma [K07342]
* 109043470: protein transport protein Sec61 subunit gamma [K07342]
* Sec61beta (109029702): protein transport protein Sec61 subunit beta [K09481]
* Hsc70-3 (109032808): heat shock 70 kDa protein cognate 3 [K09490; EC 5.6.1.10]
* Sec63 (109037340): translocation protein SEC63 homolog isoform X1 [K09540]
* 109033297: mitochondrial inner membrane protease subunit 1 [K09647; EC 3.4.21.-]
* 109031111: mitochondrial inner membrane protease subunit 2 [K09648; EC 3.4.21.-]
* Sec61alpha (109032299): protein transport protein Sec61 subunit alpha [K10956]
* SrpRbeta (109033818): signal recognition particle receptor subunit beta [K12272]
* Trp1 (109040031): translocation protein SEC62 [K12275]
* Spase12 (109031496): signal peptidase complex subunit 1 [K12946; EC 3.4.-.-]
* Spase25 (109039145): signal peptidase complex subunit 2 [K12947; EC 3.4.-.-]
* Spase22-23 (109030708): signal peptidase complex subunit 3 [K12948; EC 3.4.-.-]
* twr (109035955): signal peptidase complex catalytic subunit SEC11A isoform X1 [K13280; EC 3.4.21.89]
* SrpRalpha (109038337): signal recognition particle receptor subunit alpha [K13431]
* 109030085: small glutamine-rich tetratricopeptide repeat-containing protein alpha-like [K16365]
* 109044251: tail-anchored protein insertion receptor WRB-like isoform X1 [K22384]
* 109031541: Golgi to ER traffic protein 4 homolog [K23387]
* 109040449: ubiquitin-like protein 4A [K23388]
* 109044717: large proline-rich protein BAG6 isoform X1 [K23390]
* 109042688: SRP-independent targeting protein 2 [K27164]
